Cysteine and methionine metabolism in unclassified Lachnospiraceae (metagenomic species pangenome msp_1407)
Subsystem of Gut microbiome atlas model msp_1407, a genome-scale metabolic model of unclassified Lachnospiraceae (metagenomic species pangenome msp_1407). It holds 22 reactions.
The model file names no subsystems; reactions are grouped by the subsystem or pathway that their identifiers have in BiGG, VMH, KEGG or MetaCyc, so a group may be only a fragment of its pathway.

1. S-Adenosyl-L-homocysteine homocysteinylribohydrolase, EC 3.2.2.9
   H2O + S-Adenosyl-homocysteine <-> Adenine + S-Ribosylhomocysteine  (cytosol)

2. 5'-Methylthioadenosine:orthophosphate, EC 2.4.2.28
   Phosphate + H+ + 5-Methylthioadenosine <-> Adenine + methylthioribose-1-phosphate  (cytosol)

3. 5-Methylthio-5-deoxy-D-ribose-1-phosphate ketol-isomerase, EC 5.3.1.23
   methylthioribose-1-phosphate <-> methylthioribulose-1-phosphate  (cytosol)

4. S-Methyl-5-thio-D-ribulose-1-phosphate hydro-lyase, EC 4.2.1.109
   methylthioribulose-1-phosphate -> H2O + 2,3-diketo5-methylthio-1-phosphopentane  (cytosol)

5. 2,3-diketo-5-methylthiopentyl-1-phosphate enolase, EC 3.1.3.77
   2,3-diketo5-methylthio-1-phosphopentane <-> H+ + 2-Hydroxy-3-keto-5-methylthiopentenyl-1-phosphate  (cytosol)

6. 2-hydroxy-3-keto-5-methylthiopentenyl-1-phosphate phophatase, EC 3.1.3.77
   H2O + 2-Hydroxy-3-keto-5-methylthiopentenyl-1-phosphate -> Phosphate + H+ + 1,2-dihydroxy-3-keto-5-methylthiopentene  (cytosol)

7. 1,2-dihydroxy-5-(methylthio)pent-1-en-3-one:oxygen oxidoreductase, EC 1.13.11.54
   O2 + 1,2-dihydroxy-3-keto-5-methylthiopentene -> Formate + H+ + 4-methylthio 2-oxobutyrate  (cytosol)

8. 2-keto-4-methylthiobutyrate transamination, EC 2.6.1.5, 2.6.1.57
   L-Glutamate + 4-methylthio 2-oxobutyrate <-> 2-Oxoglutarate + L-Methionine  (cytosol)

9. L-Cysteine:2-oxoglutarate aminotransferase, EC 2.6.1.3, 2.6.1.1
   2-Oxoglutarate + L-Cysteine <-> L-Glutamate + Mercaptopyruvate  (cytosol)

10. L-Cysteate:2-oxoglutarate aminotransferase, EC 2.6.1.1
   2-Oxoglutarate + L-Cysteate <-> L-Glutamate + 3-Sulfopyruvate  (cytosol)

11. 3-Sulfino-L-alanine:2-oxoglutarate aminotransferase, EC 2.6.1.1
   L-Glutamate + 3-Sulfinopyruvate -> 2-Oxoglutarate + 3-Sulfinoalanine  (cytosol)

12. ATP:L-methione S-adenosyltransferase, EC 2.5.1.6
   H2O + ATP + L-Methionine <-> Phosphate + PPi + S-Adenosyl-L-methionine  (cytosol)

13. S-Adenosyl-L-methionine carboxy-lyase, EC 4.1.1.50
   S-Adenosyl-L-methionine + H+ -> CO2 + S-Adenosylmethioninamine  (cytosol)

14. S-Adenosylmethioninamine:putrescine 3-aminopropyltransferase, EC 2.5.1.16
   Putrescine + S-Adenosylmethioninamine -> H+ + 5-Methylthioadenosine + Spermidine  (cytosol)

15. Acetyl-CoA:L-homoserine O-acetyltransferase, EC 2.3.1.31
   Acetyl-CoA + L-Homoserine -> CoA + O-Acetyl-L-homoserine  (cytosol)

16. O-Acetyl-L-homoserine acetate-lyase (adding methanethiol), EC 2.5.1.49, 4.2.99.8, 4.2.99.10
   H2S + O-Acetyl-L-homoserine -> Acetate + H+ + Homocysteine  (cytosol)

17. 5-Methyltetrahydrofolate:L-homocysteine S-methyltransferase, EC 2.1.1.13, 2.1.1.14
   5-Methyltetrahydrofolate + Homocysteine -> L-Methionine + Tetrahydrofolate  (cytosol)

18. O-Acetyl-L-homoserine acetate-lyase (adding methanethiol), EC 2.5.1.49
   H2S2O3 + O-Acetyl-L-homoserine + trdrd -> Acetate + Sulfite + Homocysteine + trdox  (cytosol)

19. Succinyl-CoA:L-homoserine O-succinyltransferase, EC 2.3.1.46
   Succinyl-CoA + L-Homoserine -> CoA + O-Succinyl-L-homoserine  (cytosol)

20. L-Cystine Lysteine-lyase (deaminating), EC 4.4.1.1, 4.4.1.8
   H2O + L-Cystine <-> NH3 + Pyruvate + Thiocysteine  (cytosol)

21. L-Cysteine L-homocysteine-lyase (deaminating), EC 4.1.99.1, 4.4.1.1, 4.4.1.8
   H2O + L-Cysteine -> NH3 + Pyruvate + H2S  (cytosol)

22. O3-Acetyl-L-serine acetate-lyase (adding hydrogen sulfide), EC 2.5.1.47, 2.5.1.65, 4.2.99.8
   H2S + O-Acetyl-L-serine -> Acetate + H+ + L-Cysteine  (cytosol)